Organism: Haploplasma axanthum NCTC10138, genome GCF_900660745.1 (Mycoplasmota); 4 of 7 orthologous groups of one pathway present.

- SsuD, Pyrimidine monooxygenase RutA (COG2141; EC 1.14.99.46): EXC62_RS06005 (WP_026391096.1, 344 aa)
- NfnB, Malonic semialdehyde reductase (COG0778; EC 1.1.1.298): EXC62_RS03995 (WP_026390507.1, 207 aa), EXC62_RS04675 (WP_026390685.1, 248 aa), EXC62_RS05760 (WP_035375906.1, 203 aa), EXC62_RS05995 (WP_026391094.1, 201 aa)
- RutF, NADH-flavin reductase (COG1853; EC 1.5.1.42): EXC62_RS04415 (WP_026390181.1, 198 aa)
- UraA, Xanthine/uracil permease (COG2233): EXC62_RS07040 (WP_026389959.1, 486 aa)
Not found in this genome: PncA (COG1335), RidA (COG0251), YdfG (COG4221)

Pathway or system: Pyrimidine degradation.
